# Nucleotide metabolism > deoxynucleotides > biosynthesis > ribonucleoside-diphosphate reductase heterodimer

Organism: Triticum aestivum
Source: MapMan bin assignment (PLAZA 5.0)

Nucleotide metabolism > deoxynucleotides > biosynthesis > ribonucleoside-diphosphate reductase heterodimer > large subunit (6):
- LOC123128868 (ribonucleoside-diphosphate reductase large subunit)
- LOC123139376 (ribonucleoside-diphosphate reductase large subunit)
- LOC123146011 (ribonucleoside-diphosphate reductase large subunit)
- LOC123149004 (ribonucleoside-diphosphate reductase large subunit)
- LOC123156757 (ribonucleoside-diphosphate reductase large subunit)
- LOC123165206 (ribonucleoside-diphosphate reductase large subunit)

Nucleotide metabolism > deoxynucleotides > biosynthesis > ribonucleoside-diphosphate reductase heterodimer > small subunit (3):
LOC123149867 LOC123157007 LOC123165377

Identifier: 6.3.1.1
Parent bin: Nucleotide metabolism > deoxynucleotides > biosynthesis
Child terms with annotated genes: Nucleotide metabolism > deoxynucleotides > biosynthesis > ribonucleoside-diphosphate reductase heterodimer > large subunit (6); Nucleotide metabolism > deoxynucleotides > biosynthesis > ribonucleoside-diphosphate reductase heterodimer > small subunit (3)
